RNA biosynthesis > RNA polymerase II-dependent transcription > transcription co-activation > MEDIATOR complex
Chenopodium quinoa, MapMan bin assignment (MapMan store resource 546)

Identifier: 15.3.4.4
Parent bin: RNA biosynthesis > RNA polymerase II-dependent transcription > transcription co-activation
Child terms with annotated genes: RNA biosynthesis > RNA polymerase II-dependent transcription > transcription co-activation > MEDIATOR complex > head module (21); RNA biosynthesis > RNA polymerase II-dependent transcription > transcription co-activation > MEDIATOR complex > middle module (9); RNA biosynthesis > RNA polymerase II-dependent transcription > transcription co-activation > MEDIATOR complex > tail module (20); RNA biosynthesis > RNA polymerase II-dependent transcription > transcription co-activation > MEDIATOR complex > regulatory kinase module (9); RNA biosynthesis > RNA polymerase II-dependent transcription > transcription co-activation > MEDIATOR complex > other components (6)

RNA biosynthesis > RNA polymerase II-dependent transcription > transcription co-activation > MEDIATOR complex > head module (21):
- aur62011094-ra
- aur62040070-ra
- aur62028631-ra
- aur62014294-ra
- aur62034142-ra
- aur62020986-ra
- aur62025186-ra
- aur62002017-ra
- aur62003904-ra
- aur62033484-ra
- aur62006203-ra
- aur62037792-ra
- aur62025661-ra
- aur62001343-ra
- aur62025565-ra
- aur62003784-ra
- aur62008679-ra
- aur62028988-ra
- aur62030412-ra
- aur62008055-ra
- aur62018448-ra

RNA biosynthesis > RNA polymerase II-dependent transcription > transcription co-activation > MEDIATOR complex > middle module (9):
aur62015286-ra, aur62015003-ra, aur62007057-ra, aur62019920-ra, aur62029119-ra, aur62021971-ra, aur62025361-ra, aur62012686-ra, aur62028362-ra

RNA biosynthesis > RNA polymerase II-dependent transcription > transcription co-activation > MEDIATOR complex > tail module (20):
aur62036522-ra, aur62002640-ra, aur62042262-ra, aur62014157-ra, aur62004951-ra, aur62018401-ra, aur62038311-ra, aur62021042-ra, aur62031677-ra, aur62016978-ra, aur62036795-ra, aur62014791-ra, aur62030055-ra, aur62021043-ra, aur62032561-ra, aur62001006-ra, aur62023928-ra, aur62033714-ra, aur62039891-ra, aur62038465-ra

RNA biosynthesis > RNA polymerase II-dependent transcription > transcription co-activation > MEDIATOR complex > regulatory kinase module (9):
- aur62022565-ra
- aur62019164-ra
- aur62001146-ra
- aur62019165-ra
- aur62006902-ra
- aur62040904-ra
- aur62000549-ra
- aur62016530-ra
- aur62004357-ra

RNA biosynthesis > RNA polymerase II-dependent transcription > transcription co-activation > MEDIATOR complex > other components (6):
aur62002298-ra, aur62007433-ra, aur62015392-ra, aur62018377-ra, aur62027305-ra, aur62030285-ra
